Pathway: Arginine biosynthesis - Pauljensenia hongkongensis
KEGG pathway phon00220
Organism: Pauljensenia hongkongensis (Prokaryotes > Bacteria > Actinomycetota > Pauljensenia)
The steps and any description are KEGG's general ones. This genome's genes are matched to them by orthology.
Only part of this genome's gene assignments is listed here.
Class: Metabolism > Amino acid metabolism

Reactions:
  L-Glutamine => Carbamoyl phosphate. 2 ATP + L-Glutamine + HCO3- + H2O <=> 2 ADP + Orthophosphate + L-Glutamate + Carbamoyl phosphate (R00575, EC 6.3.5.5). Catalysed by carbamoyl-phosphate synthase large subunit: BH719_00510; carbamoyl-phosphate synthase small subunit: BH719_00505.
  L-Glutamine => Ammonia. L-Glutamine + H2O <=> L-Glutamate + Ammonia (R00256, EC 6.3.5.5). Catalysed by carbamoyl-phosphate synthase large subunit: BH719_00510; carbamoyl-phosphate synthase small subunit: BH719_00505.
